Pathway: Acarbose and validamycin biosynthesis - Pseudomonas asiatica
KEGG pathway pasi00525
Organism: Pseudomonas asiatica (Prokaryotes > Bacteria > other Gammaproteobacteria > Pseudomonas)
Projected from a reference pathway through KEGG orthologs, so not all of it need apply to this organism.
Class: Metabolism > Biosynthesis of other secondary metabolites

## Reactions
  D-Glucose 1-phosphate => dTDP-glucose. dTTP + D-Glucose 1-phosphate <=> Diphosphate + dTDP-glucose (R02328, EC 2.7.7.24). Catalysed by glucose-1-phosphate thymidylyltransferase: rfbA (LG197_12020).
  dTDP-glucose => dTDP-4-oxo-6-deoxy-D-glucose. dTDP-glucose <=> dTDP-4-oxo-6-deoxy-D-glucose + H2O (R06513, EC 4.2.1.46). Catalysed by dTDP-glucose 4,6-dehydratase: rfbB (LG197_12030).

## Compounds on the reference map, across all species
D-Glucose 1-phosphate; dTDP-glucose; dTDP-4-amino-4,6-dideoxy-D-glucose; Acarbose; dTDP-4-oxo-6-deoxy-D-glucose; Validamycin A; 2-epi-5-epi-Valiolone; 2-epi-5-epi-Valiolone 7-phosphate; 5-epi-Valiolone 7-phosphate; 5-epi-Valiolone; 2-Keto-5-epi-valiolone; Valienone; Valienone 7-phosphate; Salbostatin; Cetoniacytone A; Validoxylamine A; alpha-D-Sedoheptulopyranose 7-phosphate; Acarbose 7IV-phosphate; 5-epi-Valiolol 7-phosphate; 1-epi-Valienol 7-phosphate; 1,7-Diphospho-1-epi-valienol; NDP-1-epi-valienol 7-phosphate; dTDP-acarviose-7-phosphate; 1-epi-Valienol 1-phosphate; NDP-1-epi-valienol; Salbostatin 6'-phosphate; Validamine 7-phosphate; Validone 7-phosphate; Validoxylamine A 7'-phosphate; 2-Amino-5-epi-valiolone; 2-Aminovalienone; Cetoniacytone B; Validamycin B; Valienol 1-phosphate; GDP-valienol; Valienol 7-phosphate

## Related pathways
  Pentose phosphate pathway; Amino sugar and nucleotide sugar metabolism
